Cupriavidus necator H850
========================

Carbohydrate-active enzymes of this genome, by CAZy family (locus or protein name [GenBank protein]).
Taxonomy ID: 53482
Lineage: cellular organisms; Bacteria; Pseudomonadati; Pseudomonadota; Betaproteobacteria; Burkholderiales; Burkholderiaceae; Cupriavidus; Cupriavidus necator
Glycoside Hydrolases (GH) in 43 proteins; GlycosylTransferases (GT) in 60 proteins; Carbohydrate Esterases (CE) in 8 proteins; Auxiliary Activitys (AA) in 1 proteins; Carbohydrate-Binding Modules (CBM) in 9 proteins

GH3 (1): NNKAMD_11925 (NagZ) [XYJ53669.1]
GH8 (2): NNKAMD_20955 (BcsZ) [XYJ55431.1]; NNKAMD_25560 (BcsZ) [XYJ56343.1]
GH13 (4): NNKAMD_26445 (BlE) [XYJ56518.1]; NNKAMD_26475 (TreY) [XYJ56524.1]; NNKAMD_31605 [XYJ57541.1]; NNKAMD_26440 (AmyA) [XYJ56517.1]
GH15 (1): NNKAMD_02300 (Sga1) [XYJ51799.1]
GH19 (1): NNKAMD_06060 [XYJ52537.1]
GH23 (6): NNKAMD_12530 (MltE) [XYJ53788.1]; NNKAMD_03560 (MltF) [XYJ52047.1]; NNKAMD_01305 (MltE) [XYJ51602.1]; NNKAMD_13500 [XYJ53976.1]; NNKAMD_04645 (MltE) [XYJ52258.1]; NNKAMD_15680 (MltE) [XYJ54407.1]
GH23+CBM50 (1): NNKAMD_11360 (MltF) [XYJ53563.1]
GH37 (1): NNKAMD_28915 (TreF) [XYJ57006.1]
GH73 (1): NNKAMD_19605 (FlgJ) [XYJ55162.1]
GH77 (1): NNKAMD_26460 (MalQ) [XYJ56521.1]
GH88 (1): NNKAMD_34690 [XYJ58143.1]
GH94 (1): NNKAMD_36075 [XYJ58414.1]
GH102 (1): NNKAMD_16035 (MltA) [XYJ54472.1]
GH103 (1): NNKAMD_04120 (MltB) [XYJ52157.1]
GH114 (1): NNKAMD_16285 [XYJ54522.1]
GH144 (2): NNKAMD_37060 (fragment) [XYJ58610.1]; NNKAMD_36070 [XYJ58413.1]
GH166+CE21 (1): NNKAMD_29565 [XYJ57136.1]
GH176 (1): NNKAMD_36250 [XYJ58448.1]
GH186 (2): NNKAMD_27140 (MdoG) [XYJ56654.1]; NNKAMD_24235 (MdoG) [XYJ56079.1]
GH189+GH94 (1): NNKAMD_36220 (fragment) [XYJ58442.1]
GHnc (6): NNKAMD_13655 [XYJ54007.1]; NNKAMD_32475 [XYJ57709.1]; NNKAMD_37580 [XYJ58713.1]; NNKAMD_37570 [XYJ58711.1]; NNKAMD_31590 [XYJ57538.1]; NNKAMD_32465 (TrbN) [XYJ57707.1]
GT1 (1): NNKAMD_00565 (YjiC) [XYJ51454.1]
GT2 (12): NNKAMD_13895 (fragment) [XYJ54053.1]; NNKAMD_30375 (BcsA) [XYJ57298.1]; NNKAMD_26820 (WcaA) [XYJ56590.1]; NNKAMD_25550 (BcsA) [XYJ56341.1]; NNKAMD_29415 (HpnB) [XYJ57106.1]; NNKAMD_04250 (WcaA) [XYJ52183.1]; NNKAMD_18475 (WcaE) [XYJ54942.1]; NNKAMD_14575 (BcsA) [XYJ54187.1]; NNKAMD_21925 (BcsA) [XYJ55620.1]; NNKAMD_24240 (MdoH) [XYJ56080.1]; NNKAMD_03675 (WcaA) [XYJ52070.1]; NNKAMD_26920 (WcaA) [XYJ56610.1]
GT4 (19): NNKAMD_18440 (RfaB) [XYJ54935.1]; NNKAMD_13830 (RfaB) [XYJ54041.1]; NNKAMD_13970 [XYJ54068.1]; NNKAMD_04245 (RfaB) [XYJ52182.1]; NNKAMD_29540 (PelF) [XYJ57131.1]; NNKAMD_12595 (RfaB) [XYJ53801.1]; NNKAMD_13890 [XYJ54052.1]; NNKAMD_25635 [XYJ56358.1]; NNKAMD_13935 [XYJ54061.1]; NNKAMD_18435 (RfaB) [XYJ54934.1]; NNKAMD_04845 (MgtA) [XYJ52296.1]; NNKAMD_36255 [XYJ58449.1]; NNKAMD_13810 (RfaB) [XYJ54037.1]; NNKAMD_19880 (SenB) [XYJ55217.1]; NNKAMD_34830 (fragment) [XYJ58171.1]; NNKAMD_13840 (RfaB) [XYJ54043.1]; NNKAMD_37930 [XYJ58781.1]; NNKAMD_18415 (RfaB) [XYJ54930.1]; NNKAMD_36330 [XYJ58464.1]
GT5 (1): NNKAMD_31560 (GlgA) (fragment) [XYJ57532.1]
GT9 (3): NNKAMD_04265 (WaaC) [XYJ52186.1]; NNKAMD_13820 (WaaC) [XYJ54039.1]; NNKAMD_03005 (WaaF) [XYJ51936.1]
GT19 (1): NNKAMD_09360 (LpxB) [XYJ53180.1]
GT20 (1): NNKAMD_02305 (OtsA) [XYJ51800.1]
GT21 (1): NNKAMD_29435 (HpnI) [XYJ57110.1]
GT25 (1): NNKAMD_04255 [XYJ52184.1]
GT26 (1): NNKAMD_25625 [XYJ56356.1]
GT28 (1): NNKAMD_15835 (MurG) [XYJ54437.1]
GT30 (1): NNKAMD_13815 (WaaA) [XYJ54038.1]
GT35 (2): NNKAMD_26465 (GlgP) [XYJ56522.1]; NNKAMD_31555 (fragment) [XYJ57531.1]
GT51 (7): NNKAMD_16690 (MrcA) [XYJ54600.1]; NNKAMD_29225 (MrcA) [XYJ57068.1]; NNKAMD_28545 (MrcA) [XYJ56934.1]; NNKAMD_15345 (MtgA) [XYJ54340.1]; NNKAMD_03315 (MrcA) [XYJ51998.1]; NNKAMD_17925 (PbpC) [XYJ54833.1]; NNKAMD_28305 (MrcA) [XYJ56886.1]
GT83 (2): NNKAMD_07100 (ArnT) [XYJ52738.1]; NNKAMD_26805 (ArnT) [XYJ56587.1]
GT84 (1): NNKAMD_36215 [XYJ58441.1]
GT84+GH189+GH94 (1): NNKAMD_24730 [XYJ56178.1]
GT104 (1): NNKAMD_11915 (EarP) [XYJ53667.1]
GT119 (2): NNKAMD_15840 (FtsW) [XYJ54438.1]; NNKAMD_00640 (RodA) [XYJ51469.1]
GT121 (1): NNKAMD_13805 [XYJ54036.1]
CE4 (5): NNKAMD_12590 (Cda1) [XYJ53800.1]; NNKAMD_38105 [XYJ58815.1]; NNKAMD_04735 (Cda1) [XYJ52275.1]; NNKAMD_26955 (Cda1) [XYJ56617.1]; NNKAMD_30575 (Cda1) [XYJ57338.1]
CE9 (1): NNKAMD_01720 (NagA) [XYJ51684.1]
CE11 (1): NNKAMD_15800 (LpxC) [XYJ54430.1]
AA10 (1): NNKAMD_15670 (GspG) (fragment) [XYJ54405.1]
CBM48+GH13 (3): NNKAMD_26450 (GlgB) [XYJ56519.1]; NNKAMD_26470 (TreZ) [XYJ56523.1]; NNKAMD_26455 (GlgX) [XYJ56520.1]
CBM50 (5): NNKAMD_04905 (LysM) [XYJ52308.1]; NNKAMD_29525 (FecR) [XYJ57128.1]; NNKAMD_05560 [XYJ52437.1]; NNKAMD_18060 (XkdP) [XYJ54859.1]; NNKAMD_10910 [XYJ53482.1]